Cofactor and Prosthetic Group Biosynthesis in Alcanivorax pacificus W11 5
Subsystem of EMBL GEMs Alcanivorax pacificus W11 5, a genome-scale metabolic model of Alcanivorax pacificus W11 5. It holds 142 reactions and 126 genes.
The model file names no subsystems; reactions are grouped by the subsystem or pathway that their identifiers have in BiGG, VMH, KEGG or MetaCyc, so a group may be only a fragment of its pathway.

1. 4-aminobenzoate synthase, EC 4.1.3.38
   4-amino-4-deoxychorismate -> 4-Aminobenzoate + H+ + Pyruvate  (cytosol)
   Genes: WP_008736018.1 or WP_041025969.1

2. Dihydropteroate synthase, EC 2.5.1.15
   4-Aminobenzoate + 6-hydroxymethyl-dihydropterin pyrophosphate -> Dihydropteroate + Diphosphate  (cytosol)
   Genes: WP_001043260.1 or WP_082027755.1

3. Dihydrofolate synthase, EC 6.3.2.17
   ATP + Dihydropteroate + L-Glutamate -> ADP + 7,8-Dihydrofolate + H+ + Phosphate  (cytosol)
   Genes: WP_008735943.1

4. Dihydrofolate reductase, EC 1.5.1.3
   7,8-Dihydrofolate + H+ + NADPH <-> NADP+ + 5,6,7,8-Tetrahydrofolate  (cytosol)
   Genes: WP_008736147.1

5. 1-deoxy-D-xylulose 5-phosphate synthase, EC 2.2.1.7
   Glyceraldehyde 3-phosphate + H+ + Pyruvate -> CO2 + 1-deoxy-D-xylulose 5-phosphate  (cytosol)
   Genes: WP_041026022.1

6. 1-deoxy-D-xylulose reductoisomerase, EC 1.1.1.267
   1-deoxy-D-xylulose 5-phosphate + H+ + NADPH -> 2-C-methyl-D-erythritol 4-phosphate + NADP+  (cytosol)

7. 2-C-methyl-D-erythritol 4-phosphate cytidylyltransferase, EC 2.7.7.60
   2-C-methyl-D-erythritol 4-phosphate + CTP + H+ -> 4-(cytidine 5'-diphospho)-2-C-methyl-D-erythritol + Diphosphate  (cytosol)
   Genes: WP_008736800.1

8. 4-(cytidine 5'-diphospho)-2-C-methyl-D-erythritol kinase, EC 2.7.1.148
   4-(cytidine 5'-diphospho)-2-C-methyl-D-erythritol + ATP -> 2-phospho-4-(cytidine 5'-diphospho)-2-C-methyl-D-erythritol + ADP + H+  (cytosol)
   Genes: WP_008738617.1

9. 2-C-methyl-D-erythritol 2,4-cyclodiphosphate synthase, EC 4.6.1.12
   2-phospho-4-(cytidine 5'-diphospho)-2-C-methyl-D-erythritol -> 2-C-methyl-D-erythritol 2,4-cyclodiphosphate + CMP  (cytosol)
   Genes: WP_082027801.1

10. 2C-methyl-D-erythritol 2,4 cyclodiphosphate dehydratase
   2-C-methyl-D-erythritol 2,4-cyclodiphosphate + NADH -> 1-hydroxy-2-methyl-2-(E)-butenyl 4-diphosphate + H2O + NAD+  (cytosol)
   Genes: WP_008738160.1

11. 1-hydroxy-2-methyl-2-(E)-butenyl 4-diphosphate reductase (dmpp), EC 1.17.1.2
   H+ + 1-hydroxy-2-methyl-2-(E)-butenyl 4-diphosphate + NADH -> Dimethylallyl diphosphate + H2O + NAD+  (cytosol)
   Genes: WP_008735074.1

12. Dimethylallyltranstransferase, EC 2.5.1.1
   Dimethylallyl diphosphate + Isopentenyl diphosphate -> Geranyl diphosphate + Diphosphate  (cytosol)
   Genes: WP_008733480.1

13. Geranyltranstransferase, EC 2.5.1.10
   Geranyl diphosphate + Isopentenyl diphosphate -> Farnesyl diphosphate + Diphosphate  (cytosol)
   Genes: WP_008733480.1

14. Heme O synthase, EC 2.5.1.-
   Farnesyl diphosphate + H2O + Protoheme -> Heme O + Diphosphate  (cytosol)
   Genes: WP_008734230.1

15. Octaprenyl pyrophosphate synthase, EC 2.5.1.90
   Farnesyl diphosphate + 5 Isopentenyl diphosphate -> All-trans-Octaprenyl diphosphate + 5 Diphosphate  (cytosol)
   Genes: WP_008740378.1

16. 1,4-dihydroxy-2-naphthoate octaprenyltransferase
   1,4-Dihydroxy-2-naphthoate + All-trans-Octaprenyl diphosphate -> 2-Demethylmenaquinone 8 + CO2 + H+ + Diphosphate  (cytosol)

17. S-adenosylmethione:2-demethylmenaquinone methyltransferase
   2-Demethylmenaquinone 8 + S-Adenosyl-L-methionine -> S-Adenosyl-L-homocysteine + H+ + Menaquinone 8  (cytosol)
   Genes: WP_008737536.1 or WP_041025855.1

18. L-aspartate oxidase
   L-Aspartate + Menaquinone 8 -> H+ + Iminoaspartate + Menaquinol 8  (cytosol)
   Genes: WP_008738766.1

19. Quinolinate synthase, EC 2.5.1.72
   Dihydroxyacetone phosphate + Iminoaspartate -> 2 H2O + Phosphate + Quinolinate  (cytosol)
   Genes: WP_035205883.1

20. Nicotinate-nucleotide diphosphorylase (carboxylating), EC 2.4.2.19
   2 H+ + 5-Phospho-alpha-D-ribose 1-diphosphate + Quinolinate -> CO2 + Nicotinate D-ribonucleotide + Diphosphate  (cytosol)
   Genes: WP_008739588.1

21. Hydroxybenzoate octaprenyltransferase, EC 2.5.1.39
   4-Hydroxybenzoate + All-trans-Octaprenyl diphosphate -> 3-Octaprenyl-4-hydroxybenzoate + Diphosphate  (cytosol)
   Genes: WP_035203673.1

22. Octaprenyl-hydroxybenzoate decarboxylase, EC 4.1.1.98
   3-Octaprenyl-4-hydroxybenzoate + H+ -> 2-Octaprenylphenol + CO2  (cytosol)
   Genes: WP_041025903.1

23. 2-Octaprenylphenol hydroxylase
   2-Octaprenylphenol + 0.5 O2 -> 2-Octaprenyl-6-hydroxyphenol  (cytosol)
   Genes: WP_041025853.1

24. Undecaprenyl diphosphate synthase, EC 2.5.1, 2.5.1.31, 2.5.1.
   Farnesyl diphosphate + 8 Isopentenyl diphosphate -> 8 Diphosphate + Undecaprenyl diphosphate  (cytosol)
   Genes: WP_008736760.1

25. 1-hydroxy-2-methyl-2-(E)-butenyl 4-diphosphate reductase (ipdp), EC 1.17.1.2
   H+ + 1-hydroxy-2-methyl-2-(E)-butenyl 4-diphosphate + NADH -> H2O + Isopentenyl diphosphate + NAD+  (cytosol)
   Genes: WP_008735074.1 or WP_008739924.1

26. Pyridoxine 5'-phosphate synthase
   1-deoxy-D-xylulose 5-phosphate + NAD+ + O-Phospho-4-hydroxy-L-threonine -> CO2 + H+ + 2 H2O + NADH + Pyridoxine 5'-phosphate + Phosphate  (cytosol)
   Genes: WP_008733680.1 and WP_008738797.1

27. Pyridoxine 5'-phosphate oxidase, EC 1.4.3.5
   O2 + Pyridoxine 5'-phosphate -> Hydrogen peroxide + Pyridoxal 5'-phosphate  (cytosol)
   Genes: WP_008733396.1

28. D-alanine transaminase
   D-Alanine + Pyridoxal 5'-phosphate -> Pyridoxamine 5'-phosphate + Pyruvate  (cytosol)
   Genes: WP_008733452.1

29. Hypothetical enyme, EC 3.1.3.74
   H2O + Pyridoxamine 5'-phosphate -> Phosphate + Pyridoxamine  (cytosol)

30. Pyridoxamine kinase, EC 2.7.1.35
   ATP + Pyridoxamine -> ADP + H+ + Pyridoxamine 5'-phosphate  (cytosol)
   Genes: WP_008733256.1

31. Pyridoxamine 5'-phosphate oxidase, EC 1.4.3.5
   H2O + O2 + Pyridoxamine 5'-phosphate -> Hydrogen peroxide + Ammonium + Pyridoxal 5'-phosphate  (cytosol)
   Genes: WP_008733396.1

32. Alanine transaminase
   L-Alanine + Pyridoxal 5'-phosphate -> Pyridoxamine 5'-phosphate + Pyruvate  (cytosol)
   Genes: WP_008733452.1

33. Pyridoxal 5-phosphate phosphatase, EC 3.1.3.74
   H2O + Pyridoxal 5'-phosphate -> Phosphate + Pyridoxal  (cytosol)
   Genes: WP_008733256.1

34. Pyridoxal kinase, EC 2.7.1.35
   ATP + Pyridoxal -> ADP + H+ + Pyridoxal 5'-phosphate  (cytosol)
   Genes: WP_008733256.1

35. Pyridoxine 5-phosphate phosphatase, EC 3.1.3.74
   H2O + Pyridoxine 5'-phosphate -> Phosphate + Pyridoxine  (cytosol)
   Genes: WP_008733256.1

36. Pyridoxine kinase, EC 2.7.1.35
   ATP + Pyridoxine -> ADP + H+ + Pyridoxine 5'-phosphate  (cytosol)
   Genes: WP_008733256.1

37. Thiazole phosphate synthesis
   ATP + L-Cysteine + 1-deoxy-D-xylulose 5-phosphate + L-Tyrosine -> 4-Methyl-5-(2-phosphoethyl)-thiazole + L-Alanine + AMP + CO2 + H+ + H2O + Diphosphate + 4-Hydroxy-benzyl alcohol  (cytosol)
   Genes: WP_008733468.1 or WP_008739914.1

38. Thiamine-phosphate diphosphorylase, EC 2.5.1.3
   2-Methyl-4-amino-5-hydroxymethylpyrimidine diphosphate + 4-Methyl-5-(2-phosphoethyl)-thiazole + H+ -> Diphosphate + Thiamin monophosphate  (cytosol)
   Genes: WP_008739694.1

39. Thiamine-phosphate kinase, EC 2.7.4.16
   ATP + Thiamin monophosphate -> ADP + Thiamine diphosphate  (cytosol)
   Genes: WP_008733468.1

40. Thiamin pyrophosphatase, EC 3.6.1.15
   H2O + Thiamine diphosphate -> H+ + Phosphate + Thiamin monophosphate  (cytosol)
   Genes: WP_035204906.1

41. Acidphosphatase, EC 3.1.3.2
   2 H2O + Thiamine diphosphate -> H+ + 2 Phosphate + Thiamin  (cytosol)

42. Thiazole phosphate synthesis
   ATP + Dehydroglycine + 1-deoxy-D-xylulose 5-phosphate + H+ + IscS with bound sulfur + NADPH -> 4-Methyl-5-(2-phosphoethyl)-thiazole + AMP + CO2 + 2 H2O + IscS sulfur acceptor protein + NADP+ + Diphosphate  (cytosol)

43. ISC Cysteine desulfuration
   L-Cysteine + IscS sulfur acceptor protein -> L-Alanine + IscS with bound sulfur  (cytosol)
   Genes: WP_008738196.1

44. MoaD sulfuration (nadh, assumed)
   IscS with bound sulfur + MoaD Protein with bound AMP + NADH -> AMP + IscS sulfur acceptor protein + MoaD Protein with thiocarboxylate + NAD+  (cytosol)
   Genes: WP_008737643.1 and WP_008738196.1

45. Molybdopterin synthase
   Cyclic pyranopterin monophosphate + Cu2+ + 2 MoaD Protein with thiocarboxylate -> 5 H+ + 2 MoaD Protein with carboxylate + Molybdopterin  (cytosol)
   Genes: WP_008737643.1 and WP_008737645.1

46. Molybdopterin synthase sulfurylase
   ATP + H+ + MoaD Protein with carboxylate -> MoaD Protein with bound AMP + Diphosphate  (cytosol)
   Genes: WP_008738605.1

47. Molybdopterin adenylyltransferase, EC 2.7.7.75
   ATP + H+ + Molybdopterin -> Adenylated molybdopterin + Diphosphate  (cytosol)
   Genes: WP_008733034.1

48. Bis-molybdenum cofactor synthase
   Molybdenum cofactor + Adenylated molybdopterin -> AMP + Bis-molybdenum cofactor + Cu2+  (cytosol)
   Genes: WP_008733035.1

49. Bis-molybdopterin guanine dinucleotide synthase (single GDP)
   Bis-molybdenum cofactor + GTP + H+ -> Bis-molybdopterin mono-guanine dinucleotide + Diphosphate  (cytosol)
   Genes: WP_082027713.1

50. Bis-molybdopterin guanine dinucleotide synthase
   Bis-molybdopterin mono-guanine dinucleotide + GTP + H+ -> Bis-molybdopterin guanine dinucleotide + Diphosphate  (cytosol)
   Genes: WP_082027713.1

51. Molybdenum cofactor synthase
   2 H+ + Molybdate + Adenylated molybdopterin -> AMP + Cu2+ + H2O + Molybdenum cofactor  (cytosol)
   Genes: WP_008733035.1

52. S-adenosylmethione:2-demthylmenaquinole methyltransferase (menaquinone 8), EC 2.1.1.163
   2-Demethylmenaquinol 8 + S-Adenosyl-L-methionine -> S-Adenosyl-L-homocysteine + H+ + Menaquinol 8  (cytosol)
   Genes: WP_008739734.1 or WP_008739782.1 or WP_041025855.1

53. 4-amino-2-methyl-5-phosphomethylpyrimidine synthetase
   5-amino-1-(5-phospho-D-ribosyl)imidazole + H2O -> 4-Amino-2-methyl-5-phosphomethylpyrimidine + 2 Formate + 4 H+  (cytosol)
   Genes: WP_008739332.1

54. Phosphomethylpyrimidine kinase, EC 2.7.4.7
   4-Amino-2-methyl-5-phosphomethylpyrimidine + ATP -> 2-Methyl-4-amino-5-hydroxymethylpyrimidine diphosphate + ADP  (cytosol)
   Genes: WP_008739694.1 or WP_008739705.1

55. 2-Methyl-4-amino-5-hydroxymethylpyrimidine diphosphatase
   2-Methyl-4-amino-5-hydroxymethylpyrimidine diphosphate + H2O -> 4-Amino-2-methyl-5-phosphomethylpyrimidine + H+ + Phosphate  (cytosol)
   Genes: WP_035204906.1

56. 4-amino-2-methyl-5-phosphomethylpyrimidine synthetase
   5-amino-1-(5-phospho-D-ribosyl)imidazole + H2O + NAD+ -> 4-Amino-2-methyl-5-phosphomethylpyrimidine + 2 Formate + 3 H+ + NADH  (cytosol)
   Genes: WP_008739332.1

57. Aspartate 1-decarboxylase, EC 4.1.1.15
   L-Aspartate + H+ -> Beta-Alanine + CO2  (cytosol)
   Genes: WP_008733343.1

58. Pantothenate synthase, EC 6.3.2.1
   Beta-Alanine + ATP + (R)-Pantoate -> AMP + H+ + (R)-Pantothenate + Diphosphate  (cytosol)
   Genes: WP_008733345.1

59. Pantothenate kinase, EC 2.7.1.33
   ATP + (R)-Pantothenate -> D-4'-Phosphopantothenate + ADP + H+  (cytosol)
   Genes: WP_008740295.1

60. Phosphopantothenate-cysteine ligase, EC 6.3.2.5
   D-4'-Phosphopantothenate + CTP + L-Cysteine -> N-((R)-4-Phosphopantothenoyl)-L-cysteine + CMP + H+ + Diphosphate  (cytosol)
   Genes: WP_008739053.1

61. Phosphopantothenoylcysteine decarboxylase, EC 4.1.1.36
   N-((R)-4-Phosphopantothenoyl)-L-cysteine + H+ -> CO2 + Pantetheine 4'-phosphate  (cytosol)
   Genes: WP_008739053.1

62. Pantetheine-phosphate adenylyltransferase, EC 2.7.7.3
   ATP + H+ + Pantetheine 4'-phosphate -> Dephospho-CoA + Diphosphate  (cytosol)
   Genes: WP_008739097.1

63. Dephospho-CoA kinase, EC 2.7.1.24
   ATP + Dephospho-CoA -> ADP + CoA + H+  (cytosol)
   Genes: WP_008739562.1

64. L-aspartate oxidase
   L-Aspartate + Ubiquinone-8 -> H+ + Iminoaspartate + Ubiquinol-8  (cytosol)
   Genes: WP_008738766.1

65. L-aspartate oxidase, EC 1.5.99
   L-Aspartate + Fumarate -> H+ + Iminoaspartate + Succinate  (cytosol)
   Genes: WP_008738766.1

66. L-aspartate oxidase, EC 1.4.3.16
   L-Aspartate + O2 -> H+ + Hydrogen peroxide + Iminoaspartate  (cytosol)
   Genes: WP_008738766.1

67. Biotin synthase (ala-L producing)
   L-Cysteine + Dethiobiotin -> L-Alanine + Biotin + 2 H+  (cytosol)
   Genes: WP_041025878.1

68. Biotin synthase, EC 2.8.1.6
   Dethiobiotin + 2 Sulfur <-> Biotin + Hydrogen sulfide  (cytosol)

69. Biotin synthase, EC 2.8.1.6
   S-Adenosyl-L-methionine + Dethiobiotin + Sulfur -> Biotin + 5'-Deoxyadenosine + H+ + L-Methionine  (cytosol)
   Genes: WP_041025878.1

70. 5'-deoxyadenosine nuclosidase
   5'-Deoxyadenosine + H2O -> 5'-deoxyribose + Adenine  (cytosol)

71. Chorismate pyruvate lyase, EC 4.1.3.40
   Chorismate -> 4-Hydroxybenzoate + Pyruvate  (cytosol)
   Genes: WP_082027769.1

72. Cyclic pyranopterin monophosphate synthase, EC 4.1.99.18
   GTP + H2O -> Cyclic pyranopterin monophosphate + Diphosphate  (cytosol)
   Genes: WP_008739736.1 and WP_082027673.1

73. 3,4-Dihydroxy-2-butanone-4-phosphate synthase, EC 4.1.99.12
   D-Ribulose 5-phosphate -> 3,4-dihydroxy-2-butanone 4-phosphate + Formate + H+  (cytosol)
   Genes: WP_008733457.1

74. Riboflavin synthase, EC 2.5.1.78
   4-(1-D-Ribitylamino)-5-aminouracil + 3,4-dihydroxy-2-butanone 4-phosphate -> 6,7-Dimethyl-8-(1-D-ribityl)lumazine + 2 H2O + Phosphate  (cytosol)
   Genes: WP_008733465.1

75. Riboflavin synthase, EC 2.5.1.9
   2 6,7-Dimethyl-8-(1-D-ribityl)lumazine -> 4-(1-D-Ribitylamino)-5-aminouracil + Riboflavin  (cytosol)
   Genes: WP_008733456.1

76. Riboflavin kinase, EC 2.7.1.26
   ATP + Riboflavin -> ADP + FMN + H+  (cytosol)
   Genes: WP_008739928.1

77. FMN adenylyltransferase, EC 2.7.7.2
   ATP + FMN + H+ -> FAD + Diphosphate  (cytosol)
   Genes: WP_008739928.1

78. FMN reductase, EC 1.5.1.42
   FMN + H+ + NADH -> Reduced FMN + NAD+  (cytosol)
   Genes: WP_008738880.1 or WP_041025917.1

79. FMN reductase, EC 1.5.1.39
   FMN + H+ + NADPH -> Reduced FMN + NADP+  (cytosol)
   Genes: WP_041025917.1

80. 2,3-dihydroxybenzoylserine hydrolase
   2,3-dihydroxybenzoylserine + H2O -> 2,3-Dihydroxybenzoate + L-Serine  (cytosol)

81. 2,3-dihydroxybenzoate adenylate synthase, EC 2.7.7.58
   2,3-Dihydroxybenzoate + ATP + H+ -> (2,3-Dihydroxybenzoyl)adenylate + Diphosphate  (cytosol)

82. Enterochelin synthase
   3 (2,3-Dihydroxybenzoyl)adenylate + 3 L-seryl-AMP -> 6 AMP + Enterochelin + 6 H+  (cytosol)

83. (L-seryl)adenylate synthase
   ATP + H+ + L-Serine <-> Diphosphate + L-seryl-AMP  (cytosol)
   Genes: WP_008737430.1

84. Erythrose 4-phosphate dehydrogenase, EC 1.2.1.72
   D-Erythrose 4-phosphate + H2O + NAD+ <-> 4-Phospho-D-erythronate + 2 H+ + NADH  (cytosol)
   Genes: WP_008740110.1

85. Erythronate 4-phosphate (4per) dehydrogenase, EC 1.1.1.290
   4-Phospho-D-erythronate + NAD+ <-> H+ + NADH + 2-Oxo-3-hydroxy-4-phosphobutanoate  (cytosol)
   Genes: WP_008735638.1

86. O-Phospho-4-hydroxy-L-threonine:2-oxoglutarate aminotransferase, EC 2.6.1.52
   L-Glutamate + 2-Oxo-3-hydroxy-4-phosphobutanoate <-> 2-Oxoglutarate + O-Phospho-4-hydroxy-L-threonine  (cytosol)
   Genes: WP_008735063.1

87. FAD reductase, EC 1.5.1.45
   FAD + H+ + NADH -> FADH2 + NAD+  (cytosol)
   Genes: WP_041025917.1

88. Fe(III) reduction
   FADH2 + 2 Fe3+ -> FAD + 2 Fe2+ + 2 H+  (cytosol)
   Genes: WP_041025917.1

89. Ferrochelatase, EC 4.99.1.1
   Fe2+ + Protoporphyrin -> 2 H+ + Protoheme  (cytosol)
   Genes: WP_008739399.1

90. SUF [2Fe-2S] Synthesis II
   ATP + FADH2 + 2 Fe2+ + H2O + SufBCD with bound [2Fe-2S] cluster + 2 SufSE with bound sulfur -> ADP + FAD + 7 H+ + Phosphate + SufBCD with two bound [2Fe-2S] clusters + 2 SufSE sulfur acceptor complex  (cytosol)

91. SUF [4Fe-4S] Reduction
   FADH2 + 2 H+ + SufBCD with two bound [2Fe-2S] clusters -> FAD + SufBCD with bound [4Fe-4S] cluster  (cytosol)
   Genes: WP_008738165.1 and WP_008738166.1 and WP_008738167.1

92. SUF [4Fe-4S] Transfer
   4 H+ + SufBCD with bound [4Fe-4S] cluster -> [4Fe-4S] iron-sulfur cluster + SufBCD scaffold complex  (cytosol)
   Genes: WP_008738165.1 and WP_008738166.1 and WP_008738167.1 and WP_008738171.1

93. Lipoate synthase
   [4Fe-4S] iron-sulfur cluster + 2 S-Adenosyl-L-methionine + H+ + NAD+ + Octanoate (protein bound) -> [2Fe-2S] iron-sulfur cluster + 2 5'-Deoxyadenosine + 2 Fe2+ + Lipoate (protein bound) + 2 L-Methionine + NADH  (cytosol)
   Genes: WP_008734128.1

94. Biotin synthase
   [2Fe-2S] iron-sulfur cluster + S-Adenosyl-L-methionine + Dethiobiotin -> [2Fe-1S] desulfurated iron-sulfur cluster + Biotin + 5'-Deoxyadenosine + H+ + L-Methionine  (cytosol)
   Genes: WP_041025878.1

95. SUF [2Fe-2S] regeneration
   [2Fe-1S] desulfurated iron-sulfur cluster + ATP + H2O + SufBCD scaffold complex + SufSE with bound sulfur -> ADP + 5 H+ + Phosphate + SufBCD with bound [2Fe-2S] cluster + SufSE sulfur acceptor complex  (cytosol)
   Genes: WP_008738165.1 and WP_008738166.1 and WP_008738167.1 and WP_008738169.1 and WP_008738175.1

96. SUF [2Fe-2S] Transfer
   4 H+ + SufBCD with bound [2Fe-2S] cluster -> [2Fe-2S] iron-sulfur cluster + SufBCD scaffold complex  (cytosol)
   Genes: WP_008738165.1 and WP_008738166.1 and WP_008738167.1 and WP_008738171.1

97. SUF Cysteine desulfuration
   L-Cysteine + SufSE sulfur acceptor complex -> L-Alanine + SufSE with bound sulfur  (cytosol)
   Genes: WP_008738169.1 and WP_008738175.1

98. Sirohydrochlorin ferrochelatase, EC 4.99.1.4
   Fe2+ + Sirohydrochlorin -> 3 H+ + Siroheme  (cytosol)
   Genes: WP_008737585.1 or WP_008737674.1 or WP_008739504.1

99. Gamma-glutamylcysteine synthetase, EC 6.3.2.2
   ATP + L-Cysteine + L-Glutamate -> ADP + Gamma-L-Glutamyl-L-cysteine + H+ + Phosphate  (cytosol)
   Genes: WP_008739452.1

100. Glutathione synthetase, EC 6.3.2.3
   ATP + Gamma-L-Glutamyl-L-cysteine + Glycine -> ADP + Reduced glutathione + H+ + Phosphate  (cytosol)
   Genes: WP_008734641.1

101. Formaldehyde glutathione ligase (spontaneous), EC 4.4.1.22
   Formaldehyde + Reduced glutathione <-> Hydroxymethylglutathione  (cytosol)
   Genes: none (spontaneous)

102. Formaldehyde dehydrogenase, EC 1.1.1, 1.1.1.284
   Hydroxymethylglutathione + NAD+ <-> S-Formylglutathione + H+ + NADH  (cytosol)
   Genes: WP_041025897.1

103. S-Formylglutathione hydralase, EC 3.1.2.12
   S-Formylglutathione + H2O -> Formate + Reduced glutathione + H+  (cytosol)
   Genes: WP_008735920.1

104. Glutathione oxidoreductase, EC 1.8.1.7
   Oxidized glutathione + H+ + NADPH <-> 2 Reduced glutathione + NADP+  (cytosol)
   Genes: WP_008735552.1

105. Glutathione hydralase (periplasmic), EC 3.4.19, 3.4.19.13
   Reduced glutathione + H2O -> Cys-Gly + L-Glutamate  (periplasm)
   Genes: WP_008739095.1

106. GTP cyclohydrolase I, EC 3.5.4.16
   GTP + H2O -> 2-Amino-4-hydroxy-6-(erythro-1,2,3-trihydroxypropyl)dihydropteridine triphosphate + Formate + H+  (cytosol)
   Genes: WP_008737231.1 or WP_052269266.1

107. Dihydroneopterin triphosphate pyrophosphatase, EC 3.6.1.67
   2-Amino-4-hydroxy-6-(erythro-1,2,3-trihydroxypropyl)dihydropteridine triphosphate + H2O -> Dihydroneopterin monophosphate + H+ + Diphosphate  (cytosol)
   Genes: WP_008733936.1 or WP_008736131.1 or WP_008739560.1 or WP_008739627.1 or WP_008740450.1

108. Dihydroneopterin monophosphate dephosphorylase, EC 3.6.1.-
   Dihydroneopterin monophosphate + H2O -> Dihydroneopterin + Phosphate  (cytosol)
   Genes: WP_008733936.1 or WP_008736131.1 or WP_008736188.1 or WP_008739627.1 or WP_008740450.1

109. Dihydroneopterin aldolase reversible, EC 4.1.2.25
   Dihydroneopterin <-> 6-hydroxymethyl dihydropterin + Glycolaldehyde  (cytosol)
   Genes: WP_008733652.1

110. 6-hydroxymethyl-dihydropterin pyrophosphokinase, EC 2.7.6.3
   6-hydroxymethyl dihydropterin + ATP -> 6-hydroxymethyl-dihydropterin pyrophosphate + AMP + H+  (cytosol)
   Genes: WP_008733348.1

111. GTP cyclohydrolase II (25drapp), EC 3.5.4.25
   GTP + 3 H2O -> 2,5-Diamino-6-(ribosylamino)-4-(3H)-pyrimidinone 5'-phosphate + Formate + 2 H+ + Diphosphate  (cytosol)

112. Diaminohydroxyphosphoribosylaminopryrimidine deaminase (25drapp), EC 3.5.4.26
   2,5-Diamino-6-(ribosylamino)-4-(3H)-pyrimidinone 5'-phosphate + H+ + H2O -> 5-Amino-6-(5'-phosphoribosylamino)uracil + Ammonium  (cytosol)
   Genes: WP_008733455.1

113. 5-amino-6-(5-phosphoribosylamino)uracil reductase, EC 1.1.1.193
   5-Amino-6-(5'-phosphoribosylamino)uracil + H+ + NADPH -> 5-Amino-6-(5'-phosphoribitylamino)uracil + NADP+  (cytosol)
   Genes: WP_008733455.1

114. Pyrimidine phosphatase, EC 3.1.3.-
   5-Amino-6-(5'-phosphoribitylamino)uracil + H2O -> 4-(1-D-Ribitylamino)-5-aminouracil + Phosphate  (cytosol)

115. GTP diphosphokinase, EC 2.7.6.5
   ATP + GTP -> AMP + Guanosine 3'-diphosphate 5'-triphosphate + H+  (cytosol)
   Genes: WP_008738812.1

116. Guanosine-5'-triphosphate,3'-diphosphate diphosphatase, EC 3.6.1.40
   Guanosine 3'-diphosphate 5'-triphosphate + H2O -> H+ + Phosphate + Guanosine 3',5'-bis(diphosphate)  (cytosol)
   Genes: WP_052269289.1

117. Guanosine-3',5'-bis(diphosphate) 3'-diphosphatase, EC 3.1.7.2
   H2O + Guanosine 3',5'-bis(diphosphate) -> GDP + Diphosphate  (cytosol)
   Genes: WP_008734291.1

118. Hydroxyethylthiazole kinase, EC 2.7.1.50
   4-Methyl-5-(2-hydroxyethyl)-thiazole + ATP -> 4-Methyl-5-(2-phosphoethyl)-thiazole + ADP + H+  (cytosol)

119. Hydroxymethylpyrimidine kinase (ATP), EC 2.7.1.49
   4-Amino-5-hydroxymethyl-2-methylpyrimidine + ATP -> 4-Amino-2-methyl-5-phosphomethylpyrimidine + ADP + H+  (cytosol)
   Genes: WP_008733256.1 or WP_008739013.1 or WP_008739694.1 or WP_008739705.1

120. Lipoyl(octanoyl) transferase
   H+ + Octanoyl-ACP (n-C8:0ACP) -> Acyl carrier protein + Octanoate (protein bound)  (cytosol)
   Genes: WP_008734130.1

121. 3-methyl-2-oxobutanoate hydroxymethyltransferase, EC 2.1.2.11
   3-Methyl-2-oxobutanoate + H2O + 5,10-Methylenetetrahydrofolate -> 2-Dehydropantoate + 5,6,7,8-Tetrahydrofolate  (cytosol)
   Genes: WP_008733346.1 or WP_008734977.1

122. 2-dehydropantoate 2-reductase, EC 1.1.1.169
   2-Dehydropantoate + H+ + NADPH -> NADP+ + (R)-Pantoate  (cytosol)
   Genes: WP_008737316.1 or WP_041026078.1

123. NAD diphosphatase, EC 3.6.1.9
   H2O + NAD+ -> AMP + 2 H+ + NMN  (cytosol)
   Genes: WP_008739010.1 or WP_082027798.1

124. Nicotinamide-nucleotide adenylyltransferase, EC 2.7.7.18
   ATP + H+ + NMN -> NAD+ + Diphosphate  (cytosol)
   Genes: WP_008734151.1

125. NAD kinase, EC 2.7.1.23
   ATP + NAD+ -> ADP + H+ + NADP+  (cytosol)
   Genes: WP_035204015.1

126. NAD synthase (nh3), EC 6.3.1.5
   ATP + Deamino-NAD+ + Ammonium -> AMP + H+ + NAD+ + Diphosphate  (cytosol)
   Genes: WP_008739906.1

127. Naphthoate synthase, EC 4.1.3.36
   O-Succinylbenzoyl-CoA -> CoA + 1,4-Dihydroxy-2-naphthoate  (cytosol)
   Genes: WP_008736728.1

128. Ribosylnicotinamide kinase, EC 2.7.1.22
   ATP + N Ribosylnicotinamide C11H15N2O5 -> ADP + H+ + NMN  (cytosol)
   Genes: WP_008737463.1

129. Tyrosine lyase, EC 4.1.99.19
   S-Adenosyl-L-methionine + NADPH + L-Tyrosine -> P-Cresol + 5'-Deoxyadenosine + Dehydroglycine + H+ + L-Methionine + NADP+  (cytosol)
   Genes: WP_008739180.1

130. Coproporphyrinogen oxidase (O2 required), EC 1.3.3.3
   Coproporphyrinogen III + 2 H+ + O2 -> 2 CO2 + 2 H2O + Protoporphyrinogen IX  (cytosol)
   Genes: WP_008734325.1

131. Protoporphyrinogen oxidase (aerobic), EC 1.3.3.4
   1.5 O2 + Protoporphyrinogen IX -> 3 H2O + Protoporphyrin  (cytosol)
   Genes: WP_008734800.1 or WP_008738607.1 or WP_008739706.1 or WP_008739834.1

132. Oxygen Independent coproporphyrinogen-III oxidase, EC 1.3.99.22
   2 S-Adenosyl-L-methionine + Coproporphyrinogen III -> 2 CO2 + 2 5'-Deoxyadenosine + 2 L-Methionine + Protoporphyrinogen IX  (cytosol)
   Genes: WP_008734680.1 or WP_008737773.1

133. Glutamate-1-semialdehyde aminotransferase, EC 5.4.3.8
   L-Glutamate 1-semialdehyde <-> 5-Amino-4-oxopentanoate  (cytosol)
   Genes: WP_008739689.1

134. Porphobilinogen synthase, EC 4.2.1.24
   2 5-Amino-4-oxopentanoate -> H+ + 2 H2O + Porphobilinogen  (cytosol)
   Genes: WP_052269290.1

135. Hydroxymethylbilane synthase, EC 4.3.1.8
   H2O + 4 Porphobilinogen -> Hydroxymethylbilane + 4 Ammonium  (cytosol)
   Genes: WP_008739417.1

136. Uroporphyrinogen-III synthase, EC 4.2.1.75
   Hydroxymethylbilane -> H2O + Uroporphyrinogen III  (cytosol)
   Genes: WP_008739416.1

137. Uroporphyrinogen methyltransferase, EC 2.1.1.107
   2 S-Adenosyl-L-methionine + Uroporphyrinogen III -> 2 S-Adenosyl-L-homocysteine + Dihydrosirohydrochlorin + H+  (cytosol)
   Genes: WP_008737585.1 or WP_008737674.1 or WP_008739504.1 or WP_082027606.1

138. Sirohydrochlorin dehydrogenase (NAD), EC 1.3.1.76
   Dihydrosirohydrochlorin + NAD+ -> H+ + NADH + Sirohydrochlorin  (cytosol)
   Genes: WP_008737585.1 or WP_008737674.1 or WP_008739504.1

139. SHCHD3
   Dihydrosirohydrochlorin + NAD+ -> H+ + NADH + Sirohydrochlorin 2  (cytosol)
   Genes: WP_008739504.1

140. Uroporphyrinogen decarboxylase (uroporphyrinogen III), EC 4.1.1.37
   4 H+ + Uroporphyrinogen III -> 4 CO2 + Coproporphyrinogen III  (cytosol)
   Genes: WP_041025872.1

141. Glutamyl-tRNA reductase, EC 1.2.1.70
   L-Glutamyl-tRNA(Glu) + H+ + NADPH -> L-Glutamate 1-semialdehyde + NADP+ + TRNA (Glu)  (cytosol)
   Genes: WP_035205291.1

142. Glutamyl-tRNA synthetase, EC 6.1.1.24
   ATP + L-Glutamate + TRNA (Glu) -> AMP + L-Glutamyl-tRNA(Glu) + Diphosphate  (cytosol)
   Genes: WP_008735821.1 or WP_082027745.1